# Protein homeostasis > proteolysis > metallopeptidase activities > M48 families

Organism: Petunia axillaris
Source: MapMan bin assignment (PLAZA 5.0)

Protein homeostasis > proteolysis > metallopeptidase activities > M48 families > zinc metalloprotease (PGM48) (1):
Peaxi162Scf00700g00023

Protein homeostasis > proteolysis > metallopeptidase activities > M48 families > zinc metalloprotease (STE24) (1):
Peaxi162Scf00020g01122

Protein homeostasis > proteolysis > metallopeptidase activities > M48 families > zinc metalloprotease (OMA1) (1):
Peaxi162Scf00192g00835

Identifier: 19.4.5.5
Parent bin: Protein homeostasis > proteolysis > metallopeptidase activities
Child terms with annotated genes: Protein homeostasis > proteolysis > metallopeptidase activities > M48 families > zinc metalloprotease (PGM48) (1); Protein homeostasis > proteolysis > metallopeptidase activities > M48 families > zinc metalloprotease (STE24) (1); Protein homeostasis > proteolysis > metallopeptidase activities > M48 families > zinc metalloprotease (OMA1) (1)
